Coenzyme metabolism > iron-sulfur cluster assembly machinery > plastid-to-cytosol iron-sulfur cluster transfer
Zostera marina, MapMan bin assignment (PLAZA 5.0)

Identifier: 7.11.4
Parent bin: Coenzyme metabolism > iron-sulfur cluster assembly machinery
Child terms with annotated genes: Coenzyme metabolism > iron-sulfur cluster assembly machinery > plastid-to-cytosol iron-sulfur cluster transfer > transfer factor (NEET) (2)

Coenzyme metabolism > iron-sulfur cluster assembly machinery > plastid-to-cytosol iron-sulfur cluster transfer > transfer factor (NEET) (2):
Zosma01g00160, Zosma01g13910
